# Bacterial chemotaxis - Haloterrigena alkaliphila
KEGG pathway hakz02030
Organism: Haloterrigena alkaliphila (Prokaryotes > Archaea > Methanobacteriota > Haloterrigena)
The steps and any description are KEGG's general ones. This genome's genes are matched to them by orthology.
Class: Cellular Processes > Cell motility

## Interactions and regulation (reference wiring, genes placed by orthology)
J0X25_11845 [cheA] activates J0X25_11855 [cheY] and cheB by phosphorylation.
cheB activates and inhibits J0X25_04190 [mcp]/J0X25_06180 [mcp] by demethylation.
J0X25_04190 [mcp]/J0X25_06180 [mcp] activates the complex of J0X25_11860 [cheW]/J0X25_11865 [cheW] + J0X25_11845 [cheA].
J0X25_11855 [cheY] dissociates from J0X25_11835 [cheC]/J0X25_11840 [cheC].
J0X25_11835 [cheC]/J0X25_11840 [cheC] binds J0X25_11830 [cheD].
J0X25_11830 [cheD] activates J0X25_04190 [mcp]/J0X25_06180 [mcp].
J0X25_11825 [cheR] activates and inhibits J0X25_04190 [mcp]/J0X25_06180 [mcp] by methylation.

## Genes
J0X25_04190: methyl-accepting chemotaxis protein [K03406]
J0X25_06180: methyl-accepting chemotaxis protein [K03406]
J0X25_11845: Hpt domain-containing protein [K03407; EC 2.7.13.3]
J0X25_11860: chemotaxis protein CheW [K03408]
J0X25_11865: chemotaxis protein CheW [K03408]
J0X25_11855: response regulator [K03413]
J0X25_11835: chemotaxis protein CheC [K03410]
J0X25_11840: chemotaxis protein CheC [K03410]
cheB (J0X25_11850): chemotaxis-specific protein-glutamate methyltransferase CheB [K03412; EC 3.1.1.61, 3.5.1.44]
J0X25_11830: chemotaxis protein CheD [K03411; EC 3.5.1.44]
J0X25_11825: protein-glutamate O-methyltransferase CheR [K00575; EC 2.1.1.80]
